Protein lipoylation via endogenous pathway in Candidatus Enterovibrio escicola

Class: Protein modification. Proteins placed by automatic annotation (unreviewed entries).

Sub-pathway: protein N(6)-(lipoyl)lysine from octanoyl-[acyl-carrier-protein]
Step 1 of 2: lipoyl(octanoyl) transferase (EC 2.3.1.181). Genes: lipB (BTN49_2935, A0A2A5SZT1)
  octanoyl-[ACP] + L-lysyl-[protein] = N(6)-octanoyl-L-lysyl-[protein] + holo-[ACP] + H(+) [RHEA:17665]
Step 2 of 2: lipoyl synthase (EC 2.8.1.8). Genes: lipA (BTN49_2934, A0A2A5SZR9)
  [[Fe-S] cluster scaffold protein carrying a second [4Fe-4S](2+) cluster] + N(6)-octanoyl-L-lysyl-[protein] + 2 oxidized [2Fe-2S]-[ferredoxin] + 2 S-adenosyl-L-methionine + 4 H(+) = [[Fe-S] cluster scaffold protein] + N(6)-[(R)-dihydrolipoyl]-L-lysyl-[protein] + 4 Fe(3+) + 2 hydrogen sulfide + 2 5'-deoxyadenosine + 2 L-methionine + 2 reduced [2Fe-2S]-[ferredoxin] [RHEA:16585]
